C5-Branched dibasic acid metabolism - Rhodoferax aquaticus
KEGG pathway rhg00660
Organism: Rhodoferax aquaticus (Prokaryotes > Bacteria > Betaproteobacteria > Rhodoferax)
The steps and any description are KEGG's general ones. This genome's genes are matched to them by orthology.
Class: Metabolism > Carbohydrate metabolism

[Isoleucine biosynthesis, pyruvate => 2-oxobutanoate (module M00535, partly present)]
1. Pyruvate => (R)-2-Methylmalate. Reaction R07399. No gene is listed for this step.
2. (R)-2-Methylmalate <=> 2-Methylmaleate. (R)-2-Methylmalate <=> 2-Methylmaleate + H2O (R03896, EC 4.2.1.35). Catalysed by 3-isopropylmalate/(R)-2-methylmalate dehydratase large subunit: leuC (EXZ61_15125); 3-isopropylmalate/(R)-2-methylmalate dehydratase small subunit: leuD (EXZ61_15135).
3. 2-Methylmaleate <=> D-erythro-3-Methylmalate. 2-Methylmaleate + H2O <=> D-erythro-3-Methylmalate (R03898, EC 4.2.1.35). Catalysed by 3-isopropylmalate/(R)-2-methylmalate dehydratase large subunit: leuC; 3-isopropylmalate/(R)-2-methylmalate dehydratase small subunit: leuD.
4. D-erythro-3-Methylmalate <=> 2-Oxobutanoate. 2-Oxobutanoate + CO2 + NADH + H+ <=> D-erythro-3-Methylmalate + NAD+ (R00994, EC 1.1.1.85). Catalysed by 3-isopropylmalate dehydrogenase: leuB (EXZ61_15140).

[Further reactions]
Pyruvate => (S)-2-Acetolactate. (S)-2-Acetolactate + CO2 <=> 2 Pyruvate (R00226, EC 2.2.1.6). Catalysed by acetolactate synthase I/II/III large subunit: EXZ61_10715, EXZ61_12090; acetolactate synthase I/III small subunit: ilvN (EXZ61_12085).
Itaconate <=> Itaconyl-CoA. ATP + Itaconate + CoA <=> ADP + Orthophosphate + Itaconyl-CoA (R02404, EC 6.2.1.5). Catalysed by succinyl-CoA synthetase alpha subunit: sucD (EXZ61_01055); succinyl-CoA synthetase beta subunit: EXZ61_01050.
